Tetrahydrofolate interconversion in Microlunatus sagamiharensis

Class: One-carbon metabolism. Proteins placed by automatic annotation (unreviewed entries).

Member: glycine hydroxymethyltransferase (EC 2.1.2.1). Genes: glyA (SAMN04488544_0043, A0A1H2LG21)
  (6R)-5,10-methylene-5,6,7,8-tetrahydrofolate + glycine + H2O = (6S)-5,6,7,8-tetrahydrofolate + L-serine [RHEA:15481]
Member: methylenetetrahydrofolate reductase (NADH) (EC 1.5.1.54); methylenetetrahydrofolate reductase [NAD(P)H] (EC 1.5.1.20). Genes: SAMN04488544_2494 (A0A1H2MPV6)
  (6S)-5-methyl-5,6,7,8-tetrahydrofolate + NAD(+) = (6R)-5,10-methylene-5,6,7,8-tetrahydrofolate + NADH + H(+) [RHEA:19821]
Member: methenyltetrahydrofolate cyclohydrolase (EC 3.5.4.9); methylenetetrahydrofolate dehydrogenase (NADP(+)) (EC 1.5.1.5). Genes: folD (SAMN04488544_0227, A0A1H2LHY9)
  (6R)-5,10-methenyltetrahydrofolate + H2O = (6R)-10-formyltetrahydrofolate + H(+) [RHEA:23700]
  (6R)-5,10-methylene-5,6,7,8-tetrahydrofolate + NADP(+) = (6R)-5,10-methenyltetrahydrofolate + NADPH [RHEA:22812]
